# Riboflavin metabolism - Erwinia pyri
KEGG pathway epi00740
Organism: Erwinia pyri (Prokaryotes > Bacteria > Enterobacteria > Erwinia)
Genes are placed on KEGG's reference pathway by orthology. The organism may not use every step.
Class: Metabolism > Metabolism of cofactors and vitamins

Riboflavin biosynthesis, plants and bacteria, GTP => riboflavin/FMN/FAD (module M00125, complete in this genome)
(1) GTP => 2,5-Diamino-6-(5-phospho-D-ribosylamino)pyrimidin-4(3H)-one. GTP + 4 H2O <=> Formate + 2,5-Diamino-6-(5-phospho-D-ribosylamino)pyrimidin-4(3H)-one + 2 Orthophosphate (R00425, EC 3.5.4.25). Catalysed by GTP cyclohydrolase II: ribA (Q3V30_11020).
(2) 2,5-Diamino-6-(5-phospho-D-ribosylamino)pyrimidin-4(3H)-one => 5-Amino-6-(5'-phosphoribosylamino)uracil. 2,5-Diamino-6-(5-phospho-D-ribosylamino)pyrimidin-4(3H)-one + H2O <=> 5-Amino-6-(5'-phosphoribosylamino)uracil + Ammonia (R03459, EC 3.5.4.26). Catalysed by diaminohydroxyphosphoribosylaminopyrimidine deaminase / 5-amino-6-(5-phosphoribosylamino)uracil reductase: ribD (Q3V30_16390).
(3) 5-Amino-6-(5'-phosphoribosylamino)uracil => 5-Amino-6-(5'-phospho-D-ribitylamino)uracil. 5-Amino-6-(5'-phospho-D-ribitylamino)uracil + NADP+ <=> 5-Amino-6-(5'-phosphoribosylamino)uracil + NADPH + H+ (R03458, EC 1.1.1.193). Catalysed by diaminohydroxyphosphoribosylaminopyrimidine deaminase / 5-amino-6-(5-phosphoribosylamino)uracil reductase: ribD.
(4) 5-Amino-6-(5'-phospho-D-ribitylamino)uracil => 5-Amino-6-(1-D-ribitylamino)uracil. 5-Amino-6-(5'-phospho-D-ribitylamino)uracil + H2O <=> 5-Amino-6-(1-D-ribitylamino)uracil + Orthophosphate (R07280, EC 3.1.3.104). Catalysed by FMN hydrolase / 5-amino-6-(5-phospho-D-ribitylamino)uracil phosphatase: yigB (Q3V30_20210).
(5) New starting compound: D-Ribulose 5-phosphate => L-3,4-Dihydroxybutan-2-one 4-phosphate. D-Ribulose 5-phosphate <=> L-3,4-Dihydroxybutan-2-one 4-phosphate + Formate (R07281, EC 4.1.99.12). Catalysed by 3,4-dihydroxy 2-butanone 4-phosphate synthase: ribB (Q3V30_03275).
(6) 5-Amino-6-(1-D-ribitylamino)uracil + L-3,4-Dihydroxybutan-2-one 4-phosphate => 6,7-Dimethyl-8-(D-ribityl)lumazine. 5-Amino-6-(1-D-ribitylamino)uracil + L-3,4-Dihydroxybutan-2-one 4-phosphate <=> 6,7-Dimethyl-8-(D-ribityl)lumazine + 2 H2O + Orthophosphate (R04457, EC 2.5.1.78). Catalysed by 6,7-dimethyl-8-ribityllumazine synthase: Q3V30_15680, ribE (Q3V30_16385).
(7) 6,7-Dimethyl-8-(D-ribityl)lumazine => Riboflavin. 2 6,7-Dimethyl-8-(D-ribityl)lumazine <=> Riboflavin + 5-Amino-6-(1-D-ribitylamino)uracil (R00066, EC 2.5.1.9). Catalysed by riboflavin synthase: Q3V30_09315.
(8) Riboflavin => FMN. ATP + Riboflavin <=> ADP + FMN (R00549, EC 2.7.1.26). Catalysed by riboflavin kinase / FMN adenylyltransferase: ribF (Q3V30_17960).
(9) FMN => FAD. ATP + FMN <=> Diphosphate + FAD (R00161, EC 2.7.7.2). Catalysed by riboflavin kinase / FMN adenylyltransferase: ribF.

Further reactions
- FMN => Riboflavin. FMN + H2O <=> Riboflavin + Orthophosphate (R00548, EC 3.1.3.102, 3.1.3.2). Catalysed by 4-phytase / acid phosphatase: Q3V30_16445; acid phosphatase (class A): Q3V30_17920; FMN hydrolase / 5-amino-6-(5-phospho-D-ribitylamino)uracil phosphatase: yigB.
- Riboflavin => Reduced riboflavin. Reduced riboflavin + NADP+ <=> Riboflavin + NADPH + H+ (R05707, EC 1.5.1.41). Catalysed by NAD(P)H-flavin reductase: fre (Q3V30_20065).
- FMN => Reduced FMN. Reduced FMN + NAD+ <=> FMN + NADH + H+ (R05705, EC 1.5.1.39, 1.5.1.41). Catalysed by NAD(P)H-flavin reductase: fre; FMN reductase [NAD(P)H]: Q3V30_10205.
- Dimethylallyl phosphate + Reduced FMN => Prenylated FMNH2. Dimethylallyl phosphate + Reduced FMN <=> Prenylated FMNH2 + Orthophosphate (R11225, EC 2.5.1.129). Catalysed by flavin prenyltransferase: Q3V30_06600.
- FMN => Reduced FMN. Reduced FMN + NADP+ <=> FMN + NADPH + H+ (R05706, EC 1.5.1.38, 1.5.1.39). Catalysed by FMN reductase: ssuE (Q3V30_13905); FMN reductase [NAD(P)H]: Q3V30_10205.
- Riboflavin => Reduced riboflavin. Reduced riboflavin + NAD+ <=> Riboflavin + NADH + H+ (R09750, EC 1.5.1.41). Catalysed by NAD(P)H-flavin reductase: fre.
- Dimethylallyl diphosphate => Dimethylallyl phosphate. Dimethylallyl diphosphate + H2O <=> Dimethylallyl phosphate + Orthophosphate (R12896, EC 3.6.1.-). Catalysed by ADP-ribose diphosphatase: nudF (Q3V30_03305); phosphatase NudJ: Q3V30_08420.
- Prenol => Dimethylallyl phosphate. Prenol + ATP <=> Dimethylallyl phosphate + ADP (R12897, EC 2.7.1.-). Catalysed by hydroxyethylthiazole kinase: thiM (Q3V30_07210).

Modules complete in this genome
- Riboflavin biosynthesis, plants and bacteria, GTP => riboflavin/FMN/FAD (M00125)
